Organism: Photinus pyralis. Proteins placed by automatic annotation (unreviewed entries).

Member: protein xylosyltransferase (EC 2.4.2.26). Genes: PPYR_10174 (A0A5N4AFL0)
  L-seryl-[protein] + UDP-alpha-D-xylose = 3-O-(beta-D-xylosyl)-L-seryl-[protein] + UDP + H(+) [RHEA:50192]
Other members. Genes: PPYR_09006 (A0A1Y1MM98)

Pathway: heparan sulfate biosynthesis (glycan metabolism) in Photinus pyralis.
